MapMan bin: Nucleotide metabolism > purines > catabolism > urate oxidase (UOX)
Species: Punica granatum
Database: MapMan bin assignment (PLAZA 5.0)
Identifier: 6.1.5.5
Parent bin: Nucleotide metabolism > purines > catabolism

Genes assigned to this bin (1):
- PGR044G0766
